Pentose phosphate pathway in Belnapia rosea

Class: Carbohydrate degradation. Proteins placed by automatic annotation (unreviewed entries).

Sub-pathway: D-ribose 5-phosphate from D-ribulose 5-phosphate (non-oxidative stage)
Step 1 of 1: ribose-5-phosphate isomerase (EC 5.3.1.6). Genes: rpiA (SAMN04487779_100886, A0A1G6V2G5)
  aldehydo-D-ribose 5-phosphate = D-ribulose 5-phosphate [RHEA:14657]

Sub-pathway: D-glyceraldehyde 3-phosphate and beta-D-fructose 6-phosphate from D-ribose 5-phosphate and D-xylulose 5-phosphate (non-oxidative stage)
Step 2 of 3: transaldolase (EC 2.2.1.2). Genes: tal (SAMN04487779_1009144, A0A1G6VRE3)
  D-sedoheptulose 7-phosphate + D-glyceraldehyde 3-phosphate = D-erythrose 4-phosphate + beta-D-fructose 6-phosphate [RHEA:17053]

Sub-pathway: D-ribulose 5-phosphate from D-glucose 6-phosphate (oxidative stage)
Step 1 of 3: glucose-6-phosphate dehydrogenase (NADP(+)) (EC 1.1.1.49); glucose-6-phosphate dehydrogenase [NAD(P)(+)] (EC 1.1.1.363). Genes: zwf (SAMN04487779_100889, A0A1G6V2L6)
  D-glucose 6-phosphate + NADP(+) = 6-phospho-D-glucono-1,5-lactone + NADPH + H(+) [RHEA:15841]
Step 2 of 3: 6-phosphogluconolactonase (EC 3.1.1.31). Genes: pgl (SAMN04487779_100887, A0A1G6V2J4)
  6-phospho-D-glucono-1,5-lactone + H2O = 6-phospho-D-gluconate + H(+) [RHEA:12556]

Not placed at a step:
Other members. Genes: SAMN04487779_101084 (A0A1G6W624)
